MapMan bin: Coenzyme metabolism > NAD/NADP biosynthesis > de-novo pathway > quinolinate phosphoribosyl transferase
Species: Vaccinium macrocarpon
Database: MapMan bin assignment (PLAZA 5.0)
Identifier: 7.9.1.3
Parent bin: Coenzyme metabolism > NAD/NADP biosynthesis > de-novo pathway

Genes assigned to this bin (1):
- vmacro10642
